Valine, leucine and isoleucine biosynthesis - Natrialbaceae archaeon AArc-T1-2
KEGG pathway nara00290
Organism: Natrialbaceae archaeon AArc-T1-2 (Prokaryotes > Archaea > Methanobacteriota > Natrarchaeobaculum)
The steps and any description are KEGG's general ones. This genome's genes are matched to them by orthology.
Class: Metabolism > Amino acid metabolism

## Valine/isoleucine biosynthesis, pyruvate => valine / 2-oxobutanoate => isoleucine (module M00019, complete in this genome)
(1) Pyruvate => (S)-2-Acetolactate. (S)-2-Acetolactate + CO2 <=> 2 Pyruvate (R00226, EC 2.2.1.6). Catalysed by acetolactate synthase I/II/III large subunit: ilvB (QQ977_00380), QQ977_15115; acetolactate synthase I/III small subunit: ilvN (QQ977_00385).
(2) (S)-2-Acetolactate <=> 3-Hydroxy-3-methyl-2-oxobutanoic acid (R05071, EC 1.1.1.86). Catalysed by ketol-acid reductoisomerase: ilvC (QQ977_00390).
(3) 3-Hydroxy-3-methyl-2-oxobutanoic acid <=> (R)-2,3-Dihydroxy-3-methylbutanoate. (R)-2,3-Dihydroxy-3-methylbutanoate + NADP+ <=> 3-Hydroxy-3-methyl-2-oxobutanoic acid + NADPH + H+ (R04440, EC 1.1.1.86). Catalysed by ketol-acid reductoisomerase: ilvC.
  Alternative to steps 2-3: (S)-2-Acetolactate => (R)-2,3-Dihydroxy-3-methylbutanoate. (R)-2,3-Dihydroxy-3-methylbutanoate + NADP+ <=> (S)-2-Acetolactate + NADPH + H+ (R04439, EC 1.1.1.86). Catalysed by ketol-acid reductoisomerase: ilvC.
(4) (R)-2,3-Dihydroxy-3-methylbutanoate => 3-Methyl-2-oxobutanoic acid. (R)-2,3-Dihydroxy-3-methylbutanoate <=> 3-Methyl-2-oxobutanoic acid + H2O (R04441, EC 4.2.1.9). Catalysed by dihydroxy-acid dehydratase: ilvD (QQ977_02750).
(5) 3-Methyl-2-oxobutanoic acid => L-Valine. L-Valine + 2-Oxoglutarate <=> 3-Methyl-2-oxobutanoic acid + L-Glutamate (R01214, EC 2.6.1.42). Catalysed by branched-chain amino acid aminotransferase: QQ977_02670, QQ977_12670.
(6) New starting compound: 2-Oxobutanoate => (S)-2-Aceto-2-hydroxybutanoate. Pyruvate + 2-Oxobutanoate <=> (S)-2-Aceto-2-hydroxybutanoate + CO2 (R08648, EC 2.2.1.6). Catalysed by acetolactate synthase I/II/III large subunit: ilvB, QQ977_15115; acetolactate synthase I/III small subunit: ilvN.
(7) (S)-2-Aceto-2-hydroxybutanoate <=> (R)-3-Hydroxy-3-methyl-2-oxopentanoate (R05069, EC 1.1.1.86). Catalysed by ketol-acid reductoisomerase: ilvC.
(8) (R)-3-Hydroxy-3-methyl-2-oxopentanoate <=> (R)-2,3-Dihydroxy-3-methylpentanoate. (R)-2,3-Dihydroxy-3-methylpentanoate + NADP+ <=> (R)-3-Hydroxy-3-methyl-2-oxopentanoate + NADPH + H+ (R05068, EC 1.1.1.86). Catalysed by ketol-acid reductoisomerase: ilvC.
(9) (R)-2,3-Dihydroxy-3-methylpentanoate => (S)-3-Methyl-2-oxopentanoic acid. (R)-2,3-Dihydroxy-3-methylpentanoate <=> (S)-3-Methyl-2-oxopentanoic acid + H2O (R05070, EC 4.2.1.9). Catalysed by dihydroxy-acid dehydratase: ilvD.
(10) (S)-3-Methyl-2-oxopentanoic acid => L-Isoleucine. L-Isoleucine + 2-Oxoglutarate <=> (S)-3-Methyl-2-oxopentanoic acid + L-Glutamate (R02199, EC 2.6.1.42). Catalysed by branched-chain amino acid aminotransferase: QQ977_02670, QQ977_12670.

## Isoleucine biosynthesis, pyruvate => 2-oxobutanoate (module M00535, complete in this genome)
(1) Pyruvate => (R)-2-Methylmalate. Acetyl-CoA + Pyruvate + H2O <=> (R)-2-Methylmalate + CoA (R07399, EC 2.3.3.21). Catalysed by (R)-citramalate synthase: QQ977_10460.
(2) (R)-2-Methylmalate => 2-Methylmaleate. (R)-2-Methylmalate <=> 2-Methylmaleate + H2O (R03896, EC 4.2.1.35). Catalysed by 3-isopropylmalate/(R)-2-methylmalate dehydratase large subunit: leuC (QQ977_00400); 3-isopropylmalate/(R)-2-methylmalate dehydratase small subunit: leuD (QQ977_00405).
(3) 2-Methylmaleate => D-erythro-3-Methylmalate. 2-Methylmaleate + H2O <=> D-erythro-3-Methylmalate (R03898, EC 4.2.1.35). Catalysed by 3-isopropylmalate/(R)-2-methylmalate dehydratase large subunit: leuC; 3-isopropylmalate/(R)-2-methylmalate dehydratase small subunit: leuD.
(4) D-erythro-3-Methylmalate => 2-Oxobutanoate. 2-Oxobutanoate + CO2 + NADH + H+ <=> D-erythro-3-Methylmalate + NAD+ (R00994, EC 1.1.1.85). Catalysed by 3-isopropylmalate dehydrogenase: QQ977_00420.

## Leucine biosynthesis, 2-oxoisovalerate => 2-oxoisocaproate (module M00432, complete in this genome)
(1) 3-Methyl-2-oxobutanoic acid + Acetyl-CoA => alpha-Isopropylmalate. alpha-Isopropylmalate + CoA <=> Acetyl-CoA + 3-Methyl-2-oxobutanoic acid + H2O (R01213, EC 2.3.3.13). Catalysed by 2-isopropylmalate synthase: QQ977_00375.
(2) alpha-Isopropylmalate <=> (2R,3S)-3-Isopropylmalate. alpha-Isopropylmalate <=> 2-Isopropylmaleate + H2O (R03968, EC 4.2.1.33). Catalysed by 3-isopropylmalate/(R)-2-methylmalate dehydratase large subunit: leuC; 3-isopropylmalate/(R)-2-methylmalate dehydratase small subunit: leuD. Then: (2R,3S)-3-Isopropylmalate <=> 2-Isopropylmaleate + H2O (R04001, EC 4.2.1.33). Catalysed by 3-isopropylmalate/(R)-2-methylmalate dehydratase large subunit: leuC; 3-isopropylmalate/(R)-2-methylmalate dehydratase small subunit: leuD.
(3) (2R,3S)-3-Isopropylmalate => 4-Methyl-2-oxopentanoate. (2R,3S)-3-Isopropylmalate + NAD+ <=> (2S)-2-Isopropyl-3-oxosuccinate + NADH + H+ (R04426, EC 1.1.1.85). Catalysed by 3-isopropylmalate dehydrogenase: QQ977_00420. Then: 4-Methyl-2-oxopentanoate + CO2 <=> (2S)-2-Isopropyl-3-oxosuccinate (R01652). Non-enzymatic.

## Further reactions
  L-Threonine => 2-Oxobutanoate. L-Threonine <=> 2-Oxobutanoate + Ammonia (R00996, EC 4.3.1.19). Catalysed by threonine dehydratase: ilvA (QQ977_07885).
  3-Methyl-2-oxobutanoic acid => L-Valine. L-Valine + H2O + NAD+ <=> 3-Methyl-2-oxobutanoic acid + Ammonia + NADH + H+ (R01434, EC 1.4.1.9). Catalysed by leucine dehydrogenase: QQ977_09135.
  (S)-3-Methyl-2-oxopentanoic acid => L-Isoleucine. L-Isoleucine + NAD+ + H2O <=> (S)-3-Methyl-2-oxopentanoic acid + Ammonia + NADH + H+ (R02196, EC 1.4.1.9). Catalysed by leucine dehydrogenase: QQ977_09135.
  L-Leucine <=> 4-Methyl-2-oxopentanoate. L-Leucine + H2O + NAD+ <=> 4-Methyl-2-oxopentanoate + Ammonia + NADH + H+ (R01088, EC 1.4.1.9). Catalysed by leucine dehydrogenase: QQ977_09135.
  L-Leucine <=> 4-Methyl-2-oxopentanoate. L-Leucine + 2-Oxoglutarate <=> 4-Methyl-2-oxopentanoate + L-Glutamate (R01090, EC 2.6.1.42). Catalysed by branched-chain amino acid aminotransferase: QQ977_02670, QQ977_12670.

## Modules complete in this genome
  Valine/isoleucine biosynthesis, pyruvate => valine / 2-oxobutanoate => isoleucine (M00019)
  Isoleucine biosynthesis, pyruvate => 2-oxobutanoate (M00535)
  Isoleucine biosynthesis, threonine => 2-oxobutanoate => isoleucine (M00570)
  Leucine biosynthesis, 2-oxoisovalerate => 2-oxoisocaproate (M00432)
